Selenocysteinyl-tRNA(Sec) biosynthesis in Haloferax mediterranei ATCC 33500

Class: Aminoacyl-tRNA biosynthesis. Proteins placed by automatic annotation (unreviewed entries).

Sub-pathway: L-seryl-tRNA(Sec) from L-serine and tRNA(Sec)
Step 1 of 1: serine--tRNA ligase (EC 6.1.1.11). Genes: serS (C439_11848, I3R646)
  tRNA(Sec) + L-serine + ATP = L-seryl-tRNA(Sec) + AMP + diphosphate + H(+) [RHEA:42580]
  tRNA(Ser) + L-serine + ATP = L-seryl-tRNA(Ser) + AMP + diphosphate + H(+) [RHEA:12292]
